EMBL GEMs Oceanibacterium hippocampi CECT 7691: Exchange and demand reactions
Organism: Oceanibacterium hippocampi CECT 7691
131 reactions.

Boundary reactions, extracellular space, both ways: H2O; H+; 2-Phosphoglycolate; 3,4-Dihydroxybenzoate; 3,4-Dihydroxy-trans-cinnamate; L-Leucine; 3-Methylbutanoic acid; L-Alanine; Chloride; L-alanine-D-glutamate-meso-2,6-diaminoheptanedioate-D-alanine; L Arabinitol; Acetaldehyde; Acetate; Choline; Phosphate; Ammonium; Acetamide; D-Alanine; Glycine; L-Threonine; L-Arginine; Cys-Gly; N-Acetyl-D-glucosamine(anhydrous)N-Acetylmuramic acid; Fe3+; L-Lysine; Ornithine; L-Aspartate; Arsenite; Arsenate; Potassium; Methanol; Butanesulfonate; Benzoate; Calcium; Choline sulfate; Citrate; Magnesium; Mn2+; Co2+; Zinc; Succinate; Formate; Oxalate; CO2; Cytosine; Cu2+; Cu+; O2; L-Glutamate; Diacetyl; Decanoate (n-C10:0); D-Galacturonate; Ethanolamine; Ethanesulfonate; Ethanol; H2; Fe2+; Enterochelin; Ferulate; D-Fructose; D-Glucose 1-phosphate; Sn-Glycero-3-phosphocholine; Sn-Glycero-3-phospho-1-inositol; Glycerophosphoserine; Reduced glutathione; D-Gluconate; D-Glucarate; D-Glucuronate; Glycerol 3-phosphate; Glycine betaine; Glycerol 2-phosphate; Glycerol; 4-Amino-4-deoxy-L-arabinose modified core oligosaccharide lipid A (G. metallireducens, variant 2); Guanine; Hydrogen sulfide; 3-hydroxycinnamic acid; Hexanesulfonate; L-Histidine; 4-Hydroxyphenylacetate; 3-(3-hydroxy-phenyl)propionate; Hypoxanthine; Taurine; Isobutyrate; L-Isoleucine; Isethionate; KDO(2)-lipid IV(A); L-Lactate; D-Malate; D-Mannose; L-Methionine; Molybdate; Undecaprenyl diphosphate; Methanesulfonate; Nicotinate; Nitrite; Nitrate; Undecaprenyl diphosphate galactose-rhamnose-mannose-abequose-acetyl; Octanoate (n-C8:0); Phthiocerol dimycocerosate A (Mtb); (R)-Pantothenate; Propionate (n-C3:0); L-Prolinylglycine; Putrescine; Pyruvate; Sulfate; L-Valine; Spermidine; Urea; D-Ribose; Salmochelin-S4-Fe-III; Salmochelin-S4; D-Sorbitol; Sulfur; Sulfoacetate; Trans 4 Hydroxycinnamate; D-tartrate; L-tartrate; Thymine; Toluene; Trehalose; Thiosulfate; Undecaprenyl phosphate; D-Xylose.

Boundary reactions, cytosol, leaves the system: 2-Octaprenyl-6-hydroxyphenol; P-Cresol; 4-Hydroxy-benzyl alcohol; 5'-deoxyribose; Aminoacetaldehyde; Bis-molybdopterin guanine dinucleotide; Heme O; Lipoate (protein bound).